# Protein modification > phosphorylation > protein serine/threonine phosphatase superfamily > PPP Fe-Zn-dependent phosphatase families > PP4-class phosphatase complex > catalytic component PP4c

Organism: Oryza alta
Source: MapMan bin assignment (PLAZA 5.0)

Genes assigned to this bin (2):
- GWHGAZTO050576
- GWHGAZTO097065

Identifier: 18.4.25.1.3.1
Parent bin: Protein modification > phosphorylation > protein serine/threonine phosphatase superfamily > PPP Fe-Zn-dependent phosphatase families > PP4-class phosphatase complex
